Polyketide sugar unit biosynthesis in Phaeosphaeria nodorum (strain SN15 / ATCC MYA-4574 / FGSC 10173)
Subsystem of Path2Models BMID000000140937, a genome-scale metabolic model of Phaeosphaeria nodorum (strain SN15 / ATCC MYA-4574 / FGSC 10173). It holds 1 reaction and 1 gene.
The model assigns no subsystems; reactions are grouped by the KEGG pathway of their KEGG reaction, so a group may be only a fragment of its pathway. Arrows are two-way because the pipeline did not curate directions.

1. dTDPglucose 4,6-hydro-lyase (MNXR5009_i), EC 4.2.1.46
   H2O + dTDP-4-dehydro-6-deoxy-alpha-D-glucose ⇌ dTDP-alpha-D-glucose  (intracellular)
   Genes: SNOG_04468
   KEGG R06513